MapMan bin: Solute transport > carrier-mediated transport > MFS superfamily > OCT family > organic cation transporter (OCT)
Species: Aquilegia oxysepala
Database: MapMan bin assignment (PLAZA 5.0)
Identifier: 24.2.2.3.2
Parent bin: Solute transport > carrier-mediated transport > MFS superfamily > OCT family

Genes assigned to this bin (3):
- Aqoxy1G03828
- Aqoxy2G04018
- Aqoxy3G04190
